A KEGG organism pathway
Organism: Sediminicurvatus halobius (Prokaryotes > Bacteria > other Gammaproteobacteria > Sediminicurvatus)
Derived from the reference map by orthology, which does not show that the pathway is active here.

## Genes
* LMH63_01005: TolC family outer membrane protein [K12340]
* LMH63_00100: HlyD family type I secretion periplasmic adaptor subunit [K11003]
* LMH63_00105: type I secretion system permease/ATPase [K11004]
* secD (LMH63_13145): protein translocase subunit SecD [K03072]
* secF (LMH63_13140): protein translocase subunit SecF [K03074]
* secE (LMH63_14915): preprotein translocase subunit SecE [K03073]
* secG (LMH63_12965): preprotein translocase subunit SecG [K03075]
* secY (LMH63_14750): preprotein translocase subunit SecY [K03076]
* yajC (LMH63_13150): preprotein translocase subunit YajC [K03210]
* yidC (LMH63_19350): membrane protein insertase YidC [K03217]
* secA (LMH63_04350): preprotein translocase subunit SecA [K03070; EC 7.4.2.8]
* ftsY (LMH63_16690): signal recognition particle-docking protein FtsY [K03110]
* secB (LMH63_00225): protein-export chaperone SecB [K03071]
* ffh (LMH63_05330): signal recognition particle protein [K03106; EC 3.6.5.4]
* tatA (LMH63_00510): twin-arginine translocase TatA/TatE family subunit [K03116]
* tatB (LMH63_00515): Sec-independent protein translocase protein TatB [K03117]
* tatC (LMH63_00520): twin-arginine translocase subunit TatC [K03118]
* LMH63_11985: type VI secretion system tip protein VgrG [K11904]
* LMH63_11940: type VI secretion system tube protein Hcp [K11903]
* tssJ (LMH63_11905): type VI secretion system lipoprotein TssJ [K11906]
* tssM (LMH63_11890): type VI secretion system membrane subunit TssM [K11891]
* icmH (LMH63_11895): type IVB secretion system protein IcmH/DotU [K11892]
* tssH (LMH63_11920): type VI secretion system ATPase TssH [K11907]
* tagH (LMH63_11910): type VI secretion system-associated FHA domain protein TagH [K11913]

This pathway is Bacterial secretion system - Sediminicurvatus halobius.
KEGG pathway shai03070
Class: Environmental Information Processing > Membrane transport
